Glycine biosynthesis in Volucribacter psittacicida

Class: Amino-acid biosynthesis. Proteins placed by automatic annotation (unreviewed entries).

Sub-pathway: glycine from L-serine
Step 1 of 1: glycine hydroxymethyltransferase (EC 2.1.2.1). Genes: glyA (EV694_0881, A0A4V2PBR9)
  (6R)-5,10-methylene-5,6,7,8-tetrahydrofolate + glycine + H2O = (6S)-5,6,7,8-tetrahydrofolate + L-serine [RHEA:15481]
